One subsystem of 16bestgem Saccharina latissima FEMALE, a genome-scale metabolic model of Saccharina latissima: 5 reactions and 10 genes.

- γ-L-glutamyl 5-phosphate => 5-oxo-L-proline + phosphate + H+ in the cytosol. RXN-19022, no gene assigned.
- ATP + 5-oxo-L-proline + 2 H2O => H+ + L-glutamate + phosphate + ADP in the cytosol. 5-Oxoproline amidohydrolase (ATP-hydrolysing), encoded by (S_latissima_F_contig112_999_1 and S_latissima_F_contig112_998_1) or (S_latissima_F_contig2010_6045_1) or (S_latissima_F_contig2072_6265_1) or (S_latissima_F_contig960_17370_1) or (S_latissima_F_contig112_999_1) or (S_latissima_F_contig112_998_1) or (S_latissima_F_contig849_16365_1).
- a [protein] with an N-terminal L-glutamine => a [protein] with an N-terminal 5-oxo-L-proline + ammonium in the cytosol. glutaminyl-peptide cyclotransferase, encoded by S_latissima_F_contig3057_9410_1.
- a [protein] with an N-terminal 5-oxo-L-proline + H2O => 5-oxo-L-proline + a peptide in the cytosol. 5-oxoprolyl-peptidase, encoded by (S_latissima_F_contig1253_1925_1) or (S_latissima_F_contig152_3645_1 and S_latissima_F_contig152_3644_1) or (S_latissima_F_contig152_3644_1) or (S_latissima_F_contig152_3645_1).
- a [protein] with an N-terminal L-glutamate => a [protein] with an N-terminal 5-oxo-L-proline + H2O in the cytosol. RXN-19146, no gene assigned.

Genes: S_latissima_F_contig112_999_1, S_latissima_F_contig112_998_1, S_latissima_F_contig2010_6045_1, S_latissima_F_contig2072_6265_1, S_latissima_F_contig960_17370_1, S_latissima_F_contig849_16365_1, S_latissima_F_contig1253_1925_1, S_latissima_F_contig152_3645_1, S_latissima_F_contig152_3644_1, S_latissima_F_contig3057_9410_1

Subsystem: 5-oxo-L-proline metabolism